Organism: Eikenella corrodens CC92I. Proteins placed by automatic annotation (unreviewed entries).

Sub-pathway: dUMP from dCTP (dUTP route)
Step 1 of 2: dCTP deaminase (EC 3.5.4.13). Genes: dcd (HMPREF1177_01699, V7ICX6)
  dCTP + H2O + H(+) = dUTP + NH4(+) [RHEA:22680]
Step 2 of 2: dUTP diphosphatase (EC 3.6.1.23). Genes: dut (HMPREF1177_00128, V7IGS2)
  dUTP + H2O = dUMP + diphosphate + H(+) [RHEA:10248]

Pathway: dUMP biosynthesis (pyrimidine metabolism) in Eikenella corrodens CC92I.
